superpathway of guanosine nucleotides degradation (plants)

Organism: Boechera stricta
Source: BstrictaCyc enzyme list, placed on PMN pathways by enzyme name (computationally predicted pathway/genome database)

Reactions in order:
[guanosine nucleotides degradation II]
1. GMP + H2O => guanosine + phosphate (EC 3.1.3.5; RXN-7609)
   no enzyme is linked to this step in the database
2. guanosine + H2O => D-ribofuranose + guanine (EC 3.2.2.1; RXN0-366)
   no enzyme is linked to this step in the database
3. H+ + H2O + guanine => xanthine + ammonium (EC 3.5.4.3; GUANINE-DEAMINASE-RXN)
   enzyme: guanine deaminase, encoded by Bostr.2570s0154, Bostr.29827s0035
4. xanthine + NAD+ + H2O <=> urate + NADH + H+ (EC 1.17.1.4; RXN0-901)
   enzyme: xanthine:NAD+ oxidoreductase, encoded by Bostr.7867s1348, Bostr.10058s0048, Bostr.17145s0001
[guanosine nucleotides degradation I]
5. H+ + H2O + guanosine => ammonium + xanthosine (EC 3.5.4.15; GUANOSINE-DEAMINASE-RXN)
   no enzyme is linked to this step in the database
   follows step 1
6. xanthosine + H2O => D-ribofuranose + xanthine (EC 3.2.2.1; RXN0-363)
   no enzyme is linked to this step in the database

Genes (5): Bostr.2570s0154, Bostr.29827s0035, Bostr.7867s1348, Bostr.10058s0048, Bostr.17145s0001

Identifier: PWY-6595
Pathway class: Guanosine Nucleotide Degradation
Part of: purine nucleotides degradation I (plants)
Sub-pathways: guanosine nucleotides degradation II; guanosine nucleotides degradation I
Linked pathways: urate -> urate conversion to allantoin I
Evidence in the reference record: curator inference

Summary (from the reference record of this pathway):
In most plants, purine nucleotides are completely degraded to CO2 and ammonia via the ureides (S)-(+)-allantoin and allantoate. This degradation proceeds via the intermediates xanthine and urate. The initial step of GMP degradation is the conversion of GMP to guanosine, which can be degraded to xanthine in two ways (via guanine or xanthosine) depending on the order in which a deaminase and a nucleosidase act. Studies in tea leaves and cultured Catharanthus roseus cells showed that guanosine deaminase activity was much higher than that of guanine deaminase. It indicates the degradation pathway of GMP via xanthosine is likely to be the major route in this plant. However, the guanosine deaminase enzymatic activity has not been reported from other sources. Regardless of the exact steps leading to its formation, xanthine is converted to urate by xanthine dehydrogenase [PMID 14726515], and the latter is converted to (S)-(+)-allantoin as described in urate conversion to allantoin I. The plant pathway is very similar to that found in mammals. However, mammals do not have the enzyme guanosine deaminase (EC 3.5.4.15) [PMID 14725335] (see purine nucleotides degradation II (aerobic)).
